Organism: Corynebacterium provencense. Proteins placed by automatic annotation (unreviewed entries).

Sub-pathway: CDP-diacylglycerol from sn-glycerol 3-phosphate
Step 3 of 3: phosphatidate cytidylyltransferase (EC 2.7.7.41). Genes: cdsA (Csp1_11570, A0A2Z3YV74)
  a 1,2-diacyl-sn-glycero-3-phosphate + CTP + H(+) = a CDP-1,2-diacyl-sn-glycerol + diphosphate [RHEA:16229]

Pathway: CDP-diacylglycerol biosynthesis (phospholipid metabolism) in Corynebacterium provencense.
